Biotin biosynthesis in Actinokineospora alba

Class: Cofactor biosynthesis. Proteins placed by automatic annotation (unreviewed entries).

Sub-pathway: 7,8-diaminononanoate from 8-amino-7-oxononanoate (SAM route)
Step 1 of 1: adenosylmethionine--8-amino-7-oxononanoate transaminase (EC 2.6.1.62). Genes: bioA (SAMN05192558_10547, A0A1H0MT60)
  (8S)-8-amino-7-oxononanoate + S-adenosyl-L-methionine = S-adenosyl-4-methylsulfanyl-2-oxobutanoate + (7R,8S)-7,8-diammoniononanoate [RHEA:16861]

Sub-pathway: biotin from 7,8-diaminononanoate
Step 1 of 2: dethiobiotin synthase (EC 6.3.3.3). Genes: bioD (SAMN05192558_10550, A0A1H0MT09)
  (7R,8S)-7,8-diammoniononanoate + CO2 + ATP = (4R,5S)-dethiobiotin + ADP + phosphate + 3 H(+) [RHEA:15805]
Step 2 of 2: biotin synthase (EC 2.8.1.6). Genes: bioB (SAMN05192558_10551, A0A1H0MU11)
  (4R,5S)-dethiobiotin + (sulfur carrier)-SH + 2 reduced [2Fe-2S]-[ferredoxin] + 2 S-adenosyl-L-methionine = (sulfur carrier)-H + biotin + 2 5'-deoxyadenosine + 2 L-methionine + 2 oxidized [2Fe-2S]-[ferredoxin] [RHEA:22060]
